Nucleotide interconversion in Paeniclostridium sordellii W3025
Subsystem of AGORA2 Paeniclostridium sordellii W3025, a genome-scale metabolic model of Paeniclostridium sordellii W3025, version 2.01. It holds 44 reactions and 31 genes.
Reactions are grouped by the subsystem they have in other AGORA2 strains.

- 2,3-cyclic UMP(1-) + Water => 3-UMP(2-) + proton in the cytoplasm. 2,3-Cyclic UMP 3-nucleotidohydrolase (EC 3.1.4.16), encoded by Paeniclostridium_sordellii_W3025__.RAST.CDS.1662 or Paeniclostridium_sordellii_W3025__.RAST.CDS.1433.
- 2,3-Cyclic CMP + Water => 3-cmp + proton in the cytoplasm. 2,3-Cyclic CMP 3-nucleotidohydrolase (EC 3.1.4.16), encoded by Paeniclostridium_sordellii_W3025__.RAST.CDS.1662 or Paeniclostridium_sordellii_W3025__.RAST.CDS.1433.
- 2,3-Cyclic AMP + Water => 3-AMP(2-) + proton in the cytoplasm. 2,3-Cyclic AMP 3-nucleotidohydrolase (EC 3.1.4.16), encoded by Paeniclostridium_sordellii_W3025__.RAST.CDS.1433 or Paeniclostridium_sordellii_W3025__.RAST.CDS.1662.
- 2,3-Cyclic GMP + Water => 3-GMP + proton in the cytoplasm. 2,3-Cyclic GMP 3-nucleotidohydrolase (EC 3.1.4.16), encoded by Paeniclostridium_sordellii_W3025__.RAST.CDS.1662 or Paeniclostridium_sordellii_W3025__.RAST.CDS.1433.
- AMP + ATP <=> 2 ADP in the cytoplasm. Adenylate Kinase (EC 2.7.4.3), encoded by Paeniclostridium_sordellii_W3025__.RAST.CDS.3367.
- AMP + triphosphate(5-) <=> ADP + Diphosphate in the cytoplasm. adenylate kinase (Inorganic triphosphate) (EC 2.7.4.3), encoded by Paeniclostridium_sordellii_W3025__.RAST.CDS.3367.
- ADPribose + Water => AMP + 2 proton + alpha-D-Ribose 5-phosphate in the cytoplasm. ADPribose Diphosphatase (EC 3.6.1.13), encoded by Paeniclostridium_sordellii_W3025__.RAST.CDS.2426.
- L-aspartate + GTP + IMP => N6-(1,2-Dicarboxyethyl)-AMP + GDP + 2 proton + hydrogenphosphate in the cytoplasm. Adenylosuccinate Synthase (EC 6.3.4.4), encoded by Paeniclostridium_sordellii_W3025__.RAST.CDS.3128.
- Water + adenosine 3,5-bismonophosphate(4-) => AMP + hydrogenphosphate in the cytoplasm. 3, 5-Bisphosphate Nucleotidase (EC 3.1.3.7, 3.1.3.97), no gene assigned.
- ATP + Cytidine => ADP + CMP + proton in the cytoplasm. ATPcytidine 5-Phosphotransferase (EC 2.7.1.213, 2.7.1.48), encoded by Paeniclostridium_sordellii_W3025__.RAST.CDS.2417 or Paeniclostridium_sordellii_W3025__.RAST.CDS.2845.
- Cytidine + GTP => CMP + GDP + proton in the cytoplasm. cytidine kinase (GTP) (EC 2.7.1.213, 2.7.1.48), encoded by Paeniclostridium_sordellii_W3025__.RAST.CDS.2417 or Paeniclostridium_sordellii_W3025__.RAST.CDS.2845.
- Cytidine + ITP(3-) => CMP + proton + IDP(3-) in the cytoplasm. ITPcytidine 5-phosphotransferase (EC 2.7.4.14), encoded by Paeniclostridium_sordellii_W3025__.RAST.CDS.658.
- ATP + CMP <=> ADP + CDP in the cytoplasm. Cytidylate Kinase (CMP) (EC 2.7.4.14, 2.7.4.25), encoded by Paeniclostridium_sordellii_W3025__.RAST.CDS.658.
- ATP + CDP <=> ADP + CTP in the cytoplasm. Nucleoside-Diphosphate Kinase (ATP:CDP) (EC 2.7.4.6), no gene assigned.
- CTP + Reduced thioredoxin => dCTP + Water + Oxidized thioredoxin in the cytoplasm. ribonucleoside-triphosphate reductase (CTP) (EC 1.17.4.2), encoded by Paeniclostridium_sordellii_W3025__.RAST.CDS.2611 or Paeniclostridium_sordellii_W3025__.RAST.CDS.2047.
- CDP + Reduced thioredoxin => dCDP + Water + Oxidized thioredoxin in the cytoplasm. Ribonucleoside-Diphosphate Reductase (CDP) (EC 1.17.4.1), encoded by unknown gene and Paeniclostridium_sordellii_W3025__.RAST.CDS.650 and Paeniclostridium_sordellii_W3025__.RAST.CDS.651.
- ATP + dCMP <=> ADP + dCDP in the cytoplasm. Cytidylate Kinase (dCMP) (EC 2.7.4.13, 2.7.4.14, 2.7.4.25), encoded by Paeniclostridium_sordellii_W3025__.RAST.CDS.658.
- 2-deoxyadenosine + Water + proton => Deoxyinosine + Ammonium in the cytoplasm. Deoxyadenosine Deaminase (EC 3.5.4.4), encoded by Paeniclostridium_sordellii_W3025__.RAST.CDS.566 or Paeniclostridium_sordellii_W3025__.RAST.CDS.1020.
- ATP + 2-deoxyadenosine => ADP + dAMP(2-) + proton in the cytoplasm. Deoxyadenosine Kinase (EC 2.7.1.145, 2.7.1.74, 2.7.1.76), encoded by (Paeniclostridium_sordellii_W3025__.RAST.CDS.3035 or Paeniclostridium_sordellii_W3025__.RAST.CDS.3034) and (Paeniclostridium_sordellii_W3025__.RAST.CDS.3034 or Paeniclostridium_sordellii_W3025__.RAST.CDS.3035).
- ATP + dAMP(2-) <=> ADP + dADP in the cytoplasm. ATP:AMP Phosphotransferase Ec:2.7.4.11, encoded by Paeniclostridium_sordellii_W3025__.RAST.CDS.3367.
- dATP + GMP <=> dADP + GDP in the cytoplasm. guanylate kinase (GMPdATP) (EC 2.7.4.8), encoded by Paeniclostridium_sordellii_W3025__.RAST.CDS.2488.
- ATP + Deoxyuridine => ADP + dUMP + proton in the cytoplasm. Deoxyuridine Kinase (ATP:Deoxyuridine) (EC 2.7.1.145, 2.7.1.21), encoded by Paeniclostridium_sordellii_W3025__.RAST.CDS.3227.
- Deoxyuridine + hydrogenphosphate <=> 2-Deoxy-D-ribose 1-phosphate + uracil in the cytoplasm. Deoxyuridine Phosphorylase (EC 2.4.2.1, 2.4.2.2, 2.4.2.3, 2.4.2.4), encoded by Paeniclostridium_sordellii_W3025__.RAST.CDS.2422 or Paeniclostridium_sordellii_W3025__.RAST.CDS.2878 or Paeniclostridium_sordellii_W3025__.RAST.CDS.1678 or Paeniclostridium_sordellii_W3025__.RAST.CDS.481 or Paeniclostridium_sordellii_W3025__.RAST.CDS.682 or Paeniclostridium_sordellii_W3025__.RAST.CDS.479 or Paeniclostridium_sordellii_W3025__.RAST.CDS.2421.
- Water + IMP + Nicotinamide adenine dinucleotide => proton + Nicotinamide adenine dinucleotide - reduced + Xanthosine 5-phosphate in the cytoplasm. IMP Dehydrogenase (EC 1.1.1.205), encoded by Paeniclostridium_sordellii_W3025__.RAST.CDS.1215 or Paeniclostridium_sordellii_W3025__.RAST.CDS.3208 or Paeniclostridium_sordellii_W3025__.RAST.CDS.3026.
- ATP + L-glutamine + Water + Xanthosine 5-phosphate => AMP + L-glutamate + GMP + 2 proton + Diphosphate in the cytoplasm. GMP Synthase (EC 6.3.5.2), encoded by Paeniclostridium_sordellii_W3025__.RAST.CDS.3025.
- ATP + GMP <=> ADP + GDP in the cytoplasm. Guanylate Kinase (GMP:ATP) (EC 2.7.4.8), encoded by Paeniclostridium_sordellii_W3025__.RAST.CDS.2488.
- ATP + GDP <=> ADP + GTP in the cytoplasm. Nucleoside-Diphosphate Kinase (ATP:GDP) (EC 2.7.4.6), no gene assigned.
- ATP + UDP <=> ADP + UTP in the cytoplasm. Nucleoside-Diphosphate Kinase (ATP:UDP) (EC 2.7.4.6), no gene assigned.
- Cytidine + UTP => CMP + proton + UDP in the cytoplasm. UTPcytidine 5-phosphotransferase (EC 2.7.1.48), encoded by Paeniclostridium_sordellii_W3025__.RAST.CDS.2417 or Paeniclostridium_sordellii_W3025__.RAST.CDS.2845.
- Reduced thioredoxin + UTP => dUTP + Water + Oxidized thioredoxin in the cytoplasm. ribonucleoside-triphosphate reductase (UTP) (EC 1.17.4.2), encoded by Paeniclostridium_sordellii_W3025__.RAST.CDS.2611 or Paeniclostridium_sordellii_W3025__.RAST.CDS.2047.
- Adenosine + hydrogenphosphate <=> Adenine + alpha-D-Ribose 1-phosphate in the cytoplasm. Purine-Nucleoside Phosphorylase (Adenosine) (EC 2.4.2.1), encoded by Paeniclostridium_sordellii_W3025__.RAST.CDS.2422 or Paeniclostridium_sordellii_W3025__.RAST.CDS.2878 or Paeniclostridium_sordellii_W3025__.RAST.CDS.481 or Paeniclostridium_sordellii_W3025__.RAST.CDS.682 or Paeniclostridium_sordellii_W3025__.RAST.CDS.1678.
- Adenine + Water + proton => Hypoxanthine + Ammonium in the cytoplasm. adenine deaminase (EC 3.5.4.2), encoded by Paeniclostridium_sordellii_W3025__.RAST.CDS.296.
- hydrogenphosphate + xanthosine <=> alpha-D-Ribose 1-phosphate + Xanthine in the cytoplasm. Purine-Nucleoside Phosphorylase (Xanthosine) (EC 2.4.2.-, 2.4.2.1), encoded by Paeniclostridium_sordellii_W3025__.RAST.CDS.2878 or Paeniclostridium_sordellii_W3025__.RAST.CDS.2422 or Paeniclostridium_sordellii_W3025__.RAST.CDS.1678 or Paeniclostridium_sordellii_W3025__.RAST.CDS.682 or Paeniclostridium_sordellii_W3025__.RAST.CDS.481.
- ADP + Reduced thioredoxin => dADP + Water + Oxidized thioredoxin in the cytoplasm. Ribonucleoside-Diphosphate Reductase (ADP) (EC 1.17.4.1), encoded by Paeniclostridium_sordellii_W3025__.RAST.CDS.651 and Paeniclostridium_sordellii_W3025__.RAST.CDS.650 and unknown gene.
- GDP + Reduced thioredoxin => dGDP + Water + Oxidized thioredoxin in the cytoplasm. Ribonucleoside-Diphosphate Reductase (GDP) (EC 1.17.4.1), encoded by unknown gene and Paeniclostridium_sordellii_W3025__.RAST.CDS.650 and Paeniclostridium_sordellii_W3025__.RAST.CDS.651.
- ATP + dGMP <=> ADP + dGDP in the cytoplasm. Deoxyguanylate Kinase (dGMP:ATP) (EC 2.7.4.12, 2.7.4.13, 2.7.4.8), encoded by Paeniclostridium_sordellii_W3025__.RAST.CDS.2488.
- Reduced thioredoxin + UDP => dUDP + Water + Oxidized thioredoxin in the cytoplasm. Ribonucleoside-Diphosphate Reductase (UDP) (EC 1.17.4.1), encoded by Paeniclostridium_sordellii_W3025__.RAST.CDS.651 and Paeniclostridium_sordellii_W3025__.RAST.CDS.650 and unknown gene.
- ATP + Reduced thioredoxin => dATP + Water + Oxidized thioredoxin in the cytoplasm. ribonucleoside-triphosphate reductase (ATP) (EC 1.17.4.2), encoded by Paeniclostridium_sordellii_W3025__.RAST.CDS.2611 or Paeniclostridium_sordellii_W3025__.RAST.CDS.2047.
- GTP + Reduced thioredoxin => dGTP + Water + Oxidized thioredoxin in the cytoplasm. ribonucleoside-triphosphate reductase (GTP) (EC 1.17.4.2), encoded by Paeniclostridium_sordellii_W3025__.RAST.CDS.2047 or Paeniclostridium_sordellii_W3025__.RAST.CDS.2611.
- ATP + Thymidine => ADP + dTMP + proton in the cytoplasm. Thymidine Kinase (ATP:Thymidine) (EC 2.7.1.145, 2.7.1.21), encoded by Paeniclostridium_sordellii_W3025__.RAST.CDS.3227.
- ATP + dTMP => ADP + dTDP in the cytoplasm. DTMP Kinase (EC 2.7.4.12, 2.7.4.13, 2.7.4.9), encoded by Paeniclostridium_sordellii_W3025__.RAST.CDS.3286.
- ATP + dTDP <=> ADP + dTTP in the cytoplasm. Nucleoside-Diphosphate Kinase (ATP:dTDP) (EC 2.7.4.6), no gene assigned.
- ATP + UMP <=> ADP + UDP in the cytoplasm. UMP Kinase (EC 2.7.4.14, 2.7.4.22, 2.7.4.4), no gene assigned.
- ATP + Deoxyguanosine => ADP + dGMP + proton in the cytoplasm. ATP:Deoxyguanosine 5-Phosphotransferase (EC 2.7.1.113), encoded by (Paeniclostridium_sordellii_W3025__.RAST.CDS.3034 or Paeniclostridium_sordellii_W3025__.RAST.CDS.3035) and (Paeniclostridium_sordellii_W3025__.RAST.CDS.3035 or Paeniclostridium_sordellii_W3025__.RAST.CDS.3034).